Organism: Zea mays P39
Source: MaizeGDB_E2P2_P39 E2P2 pathway table (computationally predicted pathway/genome database)

Steps:
1. dioxygen + L-arginine => H2O + CO2 + 4-guanidinobutanamide (EC 1.13.12.1)
   no enzyme is linked to this step in the database
2. 4-guanidinobutanamide + H2O => ammonium + 4-guanidinobutanoate (EC 3.5.1.4)
   enzyme: amidase, encoded by Zm00040ab057850, Zm00040ab116720, Zm00040ab231200, Zm00040ab272290
3. 4-guanidinobutanoate + H2O => 4-aminobutanoate + urea (EC 3.5.3.7)
   no enzyme is linked to this step in the database

Genes (4): Zm00040ab057850, Zm00040ab116720, Zm00040ab231200, Zm00040ab272290

Pathway name: L-arginine degradation X (arginine monooxygenase pathway)

Identifier: ARGDEG-V-PWY
Pathway class: L-arginine Degradation
Evidence in the reference record: computational

Summary (from the reference record of this pathway):
Summary from MetaCyc:

Several Actinobacteria, including Streptomyces griseus, Streptomyces violaceochromogenes, Brevibacterium helvolum and Arthrobacter globiformis can utilize L-arginine as the sole source for carbon and nitrogen utilizing a pathway that involves the intermediate 4-guanidinobutanamide [PMID 7766193]. The same pathway was also observed in the eukaryotic parasite Leishmania donovani [PMID 3600696].

In this pathway L-arginine is degraded via 4-guanidinobutanamide, 4-guanidinobutanoate, and 4-aminobutanoate, which is eventually degraded via succinate semialdehyde into succinate, and fed into the TCA cycle I (prokaryotic) (see the pathway superpathway of 4-aminobutanoate degradation) [PMID 13373855, 5936244]. ammonia and urea are produced during this process, providing the direct nitrogen source for the organism (urea can be used after it is split by the enzyme urease into ammonia and CO2).

The enzymes involved, MONOMER-11564, MONOMER-11565, and MONOMER-11566, were shown to be induced by L-arginine added to the culture medium.

A commercial process has been developed to produce MONOMER-11564 from Streptomyces griseus in 20 and 200 liter tank fermentors.

There is also evidence that this pathway can occur in citrus trees (Citrus unshiu), and the intermediate compounds have been found in several other plant species.
